Pathway: Cobalamin transport and metabolism - Cimex lectularius (bed bug)
KEGG pathway clec04980
Organism: Cimex lectularius (bed bug) (Eukaryotes > Animals > Insects > other Insecta)
Genes are placed on KEGG's reference pathway by orthology. The organism may not use every step.
Class: Organismal Systems > Digestive system

## Interactions and regulation (reference wiring, genes placed by orthology)
  106661948 [ZNF143_76] binds 106670704 [HCFC1].
  Cob(II)alamin binds 106663851 [MMADHC].
  Cob(II)alamin activates 106663851 [MMADHC] by binding.
  106663851 [MMADHC] changes state to Cob(II)alamin.
  [Methionine synthase]-cob(II)alamin activates 106670593 [MTRR] by binding.

## Genes
  106663851: methylmalonic aciduria and homocystinuria type D homolog, mitochondrial isoform X1 [K26006]
  106670593: methionine synthase reductase-like [K00597; EC 1.16.1.8]
  106661948: zinc finger protein 143-like [K20828]
  106670704: host cell factor 1 isoform X1 [K14966]
  106669365: peroxiredoxin 1-like [K13279; EC 1.11.1.24]
